L-methionine biosynthesis via salvage pathway in Exophiala spinifera

Class: Amino-acid biosynthesis. Proteins placed by automatic annotation (unreviewed entries).

Sub-pathway: S-methyl-5-thio-alpha-D-ribose 1-phosphate from S-methyl-5'-thioadenosine (phosphorylase route)
Step 1 of 1: S-methyl-5'-thioadenosine phosphorylase (EC 2.4.2.28). Genes: PV08_07678 (A0A0D2B7K9)
  S-methyl-5'-thioadenosine + phosphate = 5-(methylsulfanyl)-alpha-D-ribose 1-phosphate + adenine [RHEA:11852]

Sub-pathway: L-methionine from S-methyl-5-thio-alpha-D-ribose 1-phosphate
Step 1 of 6: S-methyl-5-thioribose-1-phosphate isomerase (EC 5.3.1.23). Genes: MRI1 (PV08_04657, A0A0D2BES5)
  5-(methylsulfanyl)-alpha-D-ribose 1-phosphate = 5-(methylsulfanyl)-D-ribulose 1-phosphate [RHEA:19989]
Step 2 of 6: methylthioribulose 1-phosphate dehydratase (EC 4.2.1.109). Genes: MDE1 (PV08_05221, A0A0D1YJL9)
  5-(methylsulfanyl)-D-ribulose 1-phosphate = 5-methylsulfanyl-2,3-dioxopentyl phosphate + H2O [RHEA:15549]
Step 5 of 6: acireductone dioxygenase (Fe(2+)-requiring) (EC 1.13.11.54); acireductone dioxygenase (Ni(2+)-requiring) (EC 1.13.11.53). Genes: ADI1 (PV08_05582, A0A0D2BWC3)
  1,2-dihydroxy-5-(methylsulfanyl)pent-1-en-3-one + O2 = 4-methylsulfanyl-2-oxobutanoate + formate + 2 H(+) [RHEA:24504]
  1,2-dihydroxy-5-(methylsulfanyl)pent-1-en-3-one + O2 = 3-(methylsulfanyl)propanoate + CO + formate + 2 H(+) [RHEA:14161]
